# Phytohormone action > abscisic acid > conjugation and degradation

Organism: Oryza sativa Kitaake
Source: MapMan bin assignment (PLAZA 5.0)

Phytohormone action > abscisic acid > conjugation and degradation > abscisic acid hydroxylase (3):
OsKitaake02g301300, OsKitaake08g184200, OsKitaake09g125850

Identifier: 11.1.3
Parent bin: Phytohormone action > abscisic acid
Child terms with annotated genes: Phytohormone action > abscisic acid > conjugation and degradation > abscisic acid hydroxylase (3)
